AGORA2 Blautia luti ERR1203942: Alanine and aspartate metabolism
Organism: Blautia luti ERR1203942
7 reactions and 7 genes.

- L-alanine <=> D-alanine in the cytosol. Alanine Racemase (EC 5.1.1.1), encoded by ERR1203942.contigs.RAST.CDS.833.
- 2 D-alanine + ATP => ADP + D-Alanyl-D-alanine + H+ + phosphate in the cytosol. D-alanine--D-alanine ligase (EC 6.3.2.4), no gene assigned.
- L-aspartate + ATP + L-citrulline => AMP + N(omega)-(L-Arginino)succinate + H+ + Diphosphate in the cytosol. Argininosuccinate Synthase (EC 6.3.4.5), encoded by ERR1203942.contigs.RAST.CDS.516.
- N(omega)-(L-Arginino)succinate <=> L-arginine + Fumarate in the cytosol. Argininosuccinate Lyase (EC 4.3.2.1), encoded by ERR1203942.contigs.RAST.CDS.193.
- L-aspartate + ATP + Ammonium => AMP + L-asparagine + H+ + Diphosphate in the cytosol. asparagine synthetase (EC 6.3.1.1), encoded by ERR1203942.contigs.RAST.CDS.237.
- L-aspartate => Fumarate + Ammonium in the cytosol. L-aspartase (EC 4.3.1.1), encoded by ERR1203942.contigs.RAST.CDS.1656.
- 2-Oxoglutarate + L-aspartate <=> L-glutamate + Oxaloacetate in the cytosol. Aspartate Transaminase (EC 2.6.1.1), encoded by ERR1203942.contigs.RAST.CDS.3659 or ERR1203942.contigs.RAST.CDS.1819.

Genes: ERR1203942.contigs.RAST.CDS.833, ERR1203942.contigs.RAST.CDS.193, ERR1203942.contigs.RAST.CDS.516, ERR1203942.contigs.RAST.CDS.237, ERR1203942.contigs.RAST.CDS.1656, ERR1203942.contigs.RAST.CDS.3659, ERR1203942.contigs.RAST.CDS.1819